Caprolactam degradation in Bordetella flabilis
Subsystem of 463014.3 (emmamglass/ProbioticsAndWomensHealth), a genome-scale metabolic model of Bordetella flabilis. It holds 6 reactions and 25 genes.
The model file names no subsystems; reactions are grouped by the subsystem or pathway that their identifiers have in BiGG, VMH, KEGG or MetaCyc, so a group may be only a fragment of its pathway.
The model names genes by KEGG entries, such as boo:E2K80_00410. These are probably homologs, not this organism's own genes.

reaction | equation | compartment | EC | gene rule | PMID
N-cyclohexylformamide hydro-lyase | N-Cyclohexylformamide + H+ ⇌ Cyclohexyl isocyanide + H2O | cytosol | 4.2.1.103 | boo:E2K80_00410 or afi:Acife_1491 or tgr:Tgr7_1680 or actw:F7P10_15565 or src:M271_04400 or cagg:HYG79_09755 or dko:I596_3290 | -
6-Oxohexanoate:NADP oxidoreductase | 6-Oxohexanoate + H2O + NADP ⇌ Adipate + NADPH + 2 H+ | cytosol | 1.2.1.4, 1.2.1.63 | sals:SLNWT_3889 | -
Cyclohexanone,Nadph:Oxygen Oxidoreductase (6-Hydroxylating 1,2-Lactonizing) | Cyclohexanone + NADPH + O2 + H+ → 2-Oxepanone + H2O + NADP | cytosol | 1.14.13.22 | bfz:BAU07_12765 | -
epsilon-Caprolactone lactonohydrolase | 2-Oxepanone + H2O → 6-Hydroxyhexanoate + H+ | cytosol | 3.1.1.-, 3.1.1.17 | actn:L083_1282 or lmoi:VV02_16325 or bxe:Bxe_C1047 or bfz:BAU07_22260 or bfz:BAU07_10785 or lmoi:VV02_08280 or merd:EB233_26980 or bfz:BAU07_08700 or kphy:AOZ06_24390 or cap:CLDAP_11740 or bfz:BAU07_20700 or bfz:BAU07_19600 or bfz:BAU07_13530 or dsu:Dsui_1821 or bfz:BAU07_00205 | -
rxn04472 | 2-Hydroxycyclohexan-1-one + NADPH + O2 + H+ → 1-Oxa-2-oxo-3-hydroxycycloheptane + H2O + NADP | cytosol | 1.14.13.22 | bfz:BAU07_12765 | -
dicarboxylate acyl-coa dehydrogenase (c6:0) | FADH2 + 5-Carboxy-2-pentenoyl-CoA → Adipyl-CoA + FAD | cytosol | 1.3.99.- | bfz:BAU07_01630 | -

Genes: actn:L083_1282, lmoi:VV02_16325, bxe:Bxe_C1047, bfz:BAU07_22260, bfz:BAU07_10785, lmoi:VV02_08280, merd:EB233_26980, bfz:BAU07_08700, kphy:AOZ06_24390, cap:CLDAP_11740, bfz:BAU07_20700, bfz:BAU07_19600, bfz:BAU07_13530, dsu:Dsui_1821, bfz:BAU07_00205, boo:E2K80_00410, afi:Acife_1491, tgr:Tgr7_1680, actw:F7P10_15565, src:M271_04400, cagg:HYG79_09755, dko:I596_3290, sals:SLNWT_3889, bfz:BAU07_12765, bfz:BAU07_01630